L-threonine biosynthesis in Nocardioides kongjuensis

Class: Amino-acid biosynthesis. Proteins placed by automatic annotation (unreviewed entries).

Sub-pathway: L-threonine from L-aspartate
Step 1 of 5: aspartate kinase (EC 2.7.2.4). Genes: BJ958_004456 (A0A852RVL2)
  L-aspartate + ATP = 4-phospho-L-aspartate + ADP [RHEA:23776]
Step 2 of 5: aspartate-semialdehyde dehydrogenase (EC 1.2.1.11). Genes: asd (BJ958_004457, A0A852RH78)
  L-aspartate 4-semialdehyde + phosphate + NADP(+) = 4-phospho-L-aspartate + NADPH + H(+) [RHEA:24284]
Step 3 of 5: homoserine dehydrogenase (EC 1.1.1.3). Genes: BJ958_001959 (A0A852R6E4)
  L-homoserine + NAD(+) = L-aspartate 4-semialdehyde + NADH + H(+) [RHEA:15757]
  L-homoserine + NADP(+) = L-aspartate 4-semialdehyde + NADPH + H(+) [RHEA:15761]
Step 4 of 5: homoserine kinase (EC 2.7.1.39). Genes: thrB (BJ958_001957, A0A852RA01)
  L-homoserine + ATP = O-phospho-L-homoserine + ADP + H(+) [RHEA:13985]
Step 5 of 5: threonine synthase (EC 4.2.3.1). Genes: BJ958_001958 (A0A852RV13)
  O-phospho-L-homoserine + H2O = L-threonine + phosphate [RHEA:10840]
